2015348.3 (emmamglass/ProbioticsAndWomensHealth): Terpenoid backbone biosynthesis
Organism: Burkholderia aenigmatica
12 reactions and 16 genes.
The model file names no subsystems; reactions are grouped by the subsystem or pathway that their identifiers have in BiGG, VMH, KEGG or MetaCyc, so a group may be only a fragment of its pathway.
The model names genes by KEGG entries, such as bam:Bamb_1750. These are probably homologs, not this organism's own genes.

1. (E)-4-hydroxy-3-methylbut-2-en-1-yl-diphosphate:oxidized ferredoxin (rxn32619_c), EC 1.17.7.1
   2-C-methyl-D-erythritol2-4-cyclodiphosphate + 2 H+ + 2 Reducedferredoxin <=> 1-Hydroxy-2-methyl-2-butenyl 4-diphosphate + H2O + 2 Oxidizedferredoxin  (cytosol)
   Genes: bam:Bamb_1750 or azz:DEW08_08080

2. (E)-4-hydroxy-3-methylbut-2-en-1-yl diphosphate reductase (rxn26481_c), EC 1.17.1.2
   NADH + H+ + 1-Hydroxy-2-methyl-2-butenyl 4-diphosphate => H2O + NAD + DMAPP  (cytosol)
   Genes: mtho:MOTHE_c13140 or bcon:NL30_17565 or bur:Bcep18194_A5831

3. (2E,6E)-farnesyl diphosphate synthetase (rxn38135_c), EC 2.5.1.1
   DMAPP + Isopentenyldiphosphate => PPi + H+ + Geranyldiphosphate  (cytosol)
   Genes: bcon:NL30_07805

4. (2E,6E)-farnesyl diphosphate synthase (rxn38104_c), EC 2.5.1.10
   Isopentenyldiphosphate + Geranyldiphosphate => PPi + Farnesyldiphosphate + H+  (cytosol)
   Genes: bcon:NL30_07805

5. (2E,6E)-Farnesyl-Diphosphate:Isopentenyl-Diphosphate Farnesyltranstransferase (Adding 5 Isopentenyl Units) (rxn09037_c), EC 2.5.1.90
   5 Isopentenyldiphosphate + Farnesyldiphosphate => Farnesylfarnesylgeraniol + 5 PPi + 5 H+  (cytosol)
   Genes: bur:Bcep18194_A3665

6. (E)-4-hydroxy-3-methylbut-2-en-1-yl diphosphate reductase (rxn19956_c), EC 1.17.1.2
   NADPH + H+ + 1-Hydroxy-2-methyl-2-butenyl 4-diphosphate => H2O + NADP + Isopentenyldiphosphate  (cytosol)
   Genes: mtho:MOTHE_c13140 or bcon:NL30_17565 or bur:Bcep18194_A5831

7. Di-Trans,Poly-Cis-Decaprenyl-Diphosphate:Isopentenyl-Diphosphate (rxn32376_c), EC 2.5.1.31
   trans,trans,cis-Geranylgeranyl diphosphate + 7 Isopentenyldiphosphate => 7 PPi + 7 H+ + Bactoprenyl diphosphate  (cytosol)
   Genes: bcn:Bcen_6062

8. Cdp-Me Kinase (rxn27525_c), EC 2.7.1.148
   4--cytidine5-diphospho-2-C-methyl-D-erythritol + ATP <=> 2-phospho-4--cytidine5-diphospho-2-C-methyl-D-erythritol + ADP + H+  (cytosol)
   Genes: rgl:CS053_13765 or bur:Bcep18194_A6131

9. 1-Deoxy-D-xylulose-5-phosphate isomeroreductase (rxn19646_c), EC 1.1.1.267
   2-C-methyl-D-erythritol4-phosphate + NADP <=> 1-deoxy-D-xylulose5-phosphate + NADPH + H+  (cytosol)
   Genes: psim:KR76_10670 or bur:Bcep18194_A5323

10. 2-C-methyl-D-erythritol 2,4-cyclodiphosphate synthase (rxn28646_c), EC 4.6.1.12
   CMP + 2-C-methyl-D-erythritol2-4-cyclodiphosphate => 2-phospho-4--cytidine5-diphospho-2-C-methyl-D-erythritol  (cytosol)
   Genes: bcep:APZ15_14675

11. Protein-S Isoprenylcysteine O-Methyltransferase (rxn33099_c), EC 2.1.1.100
   Protein C-terminal S-farnesyl-L-cysteine + S-Adenosyl-L-methionine <=> Protein C-terminal S-farnesyl-L-cysteine methyl ester + S-Adenosyl-homocysteine  (cytosol)
   Genes: xom:XOO0023 or xtn:FD63_00170

12. (R)-Mevalonate:NADP+ oxidoreductase (CoA acylating) (rxn37871_c), EC 1.1.1.34
   Mevalonic acid + 2 NADP + CoA <=> 2 NADPH + 2 H+ + HMG-CoA  (cytosol)
   Genes: mvs:MVIS_1670